Protein lipoylation via endogenous pathway in Paenibacillus sambharensis

Class: Protein modification. Proteins placed by automatic annotation (unreviewed entries).

Sub-pathway: protein N(6)-(lipoyl)lysine from octanoyl-[acyl-carrier-protein]
Step 1 of 2: lipoyl(octanoyl) transferase (EC 2.3.1.181). Genes: lipB (DNH61_22790, A0A2W1LG73)
  octanoyl-[ACP] + L-lysyl-[protein] = N(6)-octanoyl-L-lysyl-[protein] + holo-[ACP] + H(+) [RHEA:17665]
